Isoleucine, leucine, valine biosynthesis in Lawsonia intracellularis N343

Genome GCF_000331715.1 (Thermodesulfobacteriota); 3 of 11 orthologous groups present.

- IlvB, Acetolactate synthase large subunit (COG0028; EC 2.2.1.6): LAW_RS00585 (WP_015353668.1, 554 aa)
- IlvE, Branched-chain amino acid aminotransferase (COG0115; EC 2.6.1.42): LAW_RS04985 (WP_011526998.1, 307 aa), LAW_RS05195 (WP_011527033.1, 316 aa)
- AspB, Alanine aminotransferase (COG0436; EC 2.6.1.2): LAW_RS02400 (WP_011526519.1, 410 aa)
Not found in this genome: IlvA (COG1171), IlvH (COG0440), IlvC (COG0059), IlvD (COG0129), LeuA (COG0119), LeuC (COG0065), LeuD (COG0066), TyrB (COG1448)
